Organism: Pan paniscus
Source: Rat Genome Database Pathway Ontology annotations
Evidence codes: ISO sequence orthology

Genes annotated directly: ISO from SMPDB (11):
ATP4A ATP4B CA1 CCKBR CHRM3 CLIC2 GAST HRH2 SLC26A3 SST SSTR4

Pathway: pirenzepine pharmacodynamics pathway
The pathway of pirenzepine-target interaction and of the biochemical or physiological responses to drug.  Genetic variations can cause differences in the response of the organism to the drug.
Identifier: PW:0001884
Parent terms: is a pirenzepine drug pathway
